Organism: Citrobacter amalonaticus Y19
Category: Metabolite Pathway / Metabolic
Propagated by homology from SMP0002081

Description
The salvage of adenine begins with adenine being transporter into the cytosol through a adeP hydrogen symporter. Once in the cytosol adenine is degraded by reacting with a ribose-1-phosphate through an adenosine phosphorylase resulting in the release of a phosphate and adenosine. Adenosine is then deaminated by reacting with water, a hydrogen ion and an adenosine deaminase resulting in the release of an ammonium and a inosine . Inosine then reacts with a phosphate through a inosine phosphorylase resulting in the release of a ribose 1-phosphate and a hypoxanthine. Hypoxanthine reacts with a PRPP through a hypoxanthine phosphoribosyltransferase resulting in the release of a pyrophosphate and a IMP molecule.

Proteins
Adenosine deaminase; Purine nucleoside phosphorylase deoD-type

Genes in the diagram
F384_15910, F384_01355, deoD, gpt

Compounds and other labels in the diagram
Adenine; Adenosine; Ammonium; Hypoxanthine; Inosine; Inosinic acid; Phosphoribosyl pyrophosphate; Ribose 1-phosphate

Reactions among these elements
1. Hypoxanthine + Phosphoribosyl pyrophosphate => Inosinic acid + Pyrophosphate; catalyst: xanthine-guanine phosphoribosyltransferase

Pathway: Adenine and Adenosine Salvage I (SMP0479192, PW501115)